External stimuli response > toxic compounds
Triticum turgidum, MapMan bin assignment (PLAZA 5.0)

Identifier: 26.7
Parent bin: External stimuli response
Child terms with annotated genes: External stimuli response > toxic compounds > heavy metal (15); External stimuli response > toxic compounds > arsenic (30)

External stimuli response > toxic compounds > heavy metal (15):
TRITD1Av1G051160, TRITD1Av1G132490, TRITD1Av1G144650, TRITD1Bv1G059900, TRITD1Bv1G126990, TRITD1Bv1G136680, TRITD1Bv1G136690, TRITD1Bv1G136700, TRITD1Bv1G136790, TRITD3Av1G020770, TRITD3Av1G284670, TRITD3Bv1G280340, TRITD3Bv1G280350, TRITD4Av1G138700, TRITD4Bv1G062090

External stimuli response > toxic compounds > arsenic (30):
TRITD4Av1G048290, TRITD5Av1G254650, TRITD7Bv1G021300, TRITD7Bv1G227810, TRITD4Bv1G203480, TRITD7Av1G274840, TRITD6Av1G001150, TRITD6Bv1G001950, TRITD2Bv1G223060, TRITD4Bv1G123890, TRITD1Av1G134120, TRITD7Av1G047350, TRITD4Av1G048280, TRITD4Av1G048300, TRITD7Av1G066180, TRITD1Bv1G128160, TRITD7Bv1G042220, TRITD6Bv1G001960, TRITD6Av1G001160, TRITD7Bv1G213520, TRITD7Bv1G227560, TRITD6Av1G031120, TRITD7Av1G242630, TRITD7Bv1G006440, TRITD4Av1G048450,
TRITD4Bv1G123770, TRITD7Av1G274780, TRITD4Bv1G123790, TRITD5Av1G248160, TRITD6Av1G043150
